One subsystem of Oscillatoria_sp__PCC_6506__Oscillatoria_sp__PCC_9029_net_KBase_model (jackmeersman/ComputationalBiologyResearch), a genome-scale metabolic model of Kamptonema sp. PCC 6506: 5 reactions and 3 genes.
The model file names no subsystems; reactions are grouped by the subsystem or pathway that their identifiers have in BiGG, VMH, KEGG or MetaCyc, so a group may be only a fragment of its pathway.

1. rxn07312, EC 2.1.1.41
   S-Adenosyl-L-methionine + Cycloartenol <-> S-Adenosyl-homocysteine + H+ + 24-Methylenecycloartanol  (cytosol_0)
   Genes: kb|g.595.peg.5597

2. S-Adenosyl-L-methionine:zymosterol C-methyltransferase, EC 2.1.1.41
   S-Adenosyl-L-methionine + Zymosterol <-> S-Adenosyl-homocysteine + H+ + Fecosterol  (cytosol_0)
   Genes: kb|g.595.peg.5597

3. Cholesterol:NAD+ delta7-oxidoreductase, EC 1.3.1.21
   NAD + Cholesterol <-> NADH + H+ + Provitamin D3  (cytosol_0)
   Genes: kb|g.595.peg.4586

4. Cholesterol:NADP+ delta7-oxidoreductase, EC 1.3.1.21
   NADP + Cholesterol <-> NADPH + H+ + Provitamin D3  (cytosol_0)
   Genes: kb|g.595.peg.4586

5. (S)-2,3-Epoxysqualene mutase (cyclizing, lanosterol-forming), EC 5.4.99.7
   Squalene 2,3-oxide <-> Lanosterol  (cytosol_0)
   Genes: kb|g.595.peg.5748

Subsystem: Steroid biosynthesis